# Protein homeostasis > ubiquitin-proteasome system > ubiquitin-fold protein deconjugation > SUMO deconjugation > peptidase (DeSI)

Organism: Hordeum vulgare
Source: MapMan bin assignment (PLAZA 5.0)

Genes assigned to this bin (2):
- Horvu_MOREX_1H01G253900
- Horvu_MOREX_6H01G570200

Identifier: 19.2.3.2.5
Parent bin: Protein homeostasis > ubiquitin-proteasome system > ubiquitin-fold protein deconjugation > SUMO deconjugation
